Organism: Ovis aries

Receptors in cell-cell communication lists:
1. [this ligand]: listed by ConnectomeDB2025; inferred from the human pair; PMID 30924770, 8264577

Ligand: PTPRK